flavonoid biosynthesis

Organism: Zea mays M162W
Source: MaizeGDB_E2P2_M162W E2P2 pathway table (computationally predicted pathway/genome database)

Identifier: PWY1F-FLAVSYN
Synonyms: flavonoid biosynthesis
Pathway class: Flavonoid Biosynthesis
Linked pathways: 4-coumarate -> phenylpropanoid biosynthesis, initial reactions; (+)-dihydrokaempferol -> flavonol biosynthesis -> leucopelargonidin and leucocyanidin biosynthesis
Evidence in the reference record: experimental
References: PMID 10536025

Summary (from the reference record of this pathway):
Flavonoids are secondary metabolites formed from phenylpropanoid and fatty acid derivatives and have important functions, acting as UV-B protectors [PMID 11724379], attractors of pollinators and seed dispersers, insect feeding attractors, anti-feedants, signal molecules in legume-rhizobium bacteria interactions [PMID 3738520], and fungicides. Flavonoids have also received a lot of attention due to their effect of human health. In some plant species, flavonoids are required for fertility, but this is not the case in Arabidopsis [PMID 8672888]. Biosynthesis is thought to occur in the cytoplasm through enzymes that are associated with the endoplasmatic reticulum membranes [PMID 3321063] where the enzymes form a large, macromolecular complex [PMID 10536025]. The structure of the major flavonoids in Arabidopsis have recently been described [PMID 10514319]. Under greenhouse conditions, only kaempferol glycosides accumulate in Arabidopsis. With higher UV exposure, quercetin metabolites can be detected as well [PMID 10514319]. Most flavonoids accumulate in the vacuole, the cuticular wax and in the cell wall [PMID 10975502]. Flavonoids constitute a relatively diverse family of aromatic molecules that are derived from Phenylalanine and malonyl-coenzyme A (CoA; via the fatty acidic pathway). [PMID 11402179] There are six major subgroups found in most higher plants: the chalcones, flavones, flavonols, flavandiols, anthocyanins, and condensed tannins (proanthocyanidins); a seventh group, the aurones, are not ubiquitos. Isoflavonoids are found mostly in legumes but also in a small number of non-legume plants and another specialized form of flavonoids, the phlobaphenes (monomers: 3-deoxyanthocyanins), have been detected in only a few species so far. Stilbenes, closely related to flavonoids, are synthesized by yet another group of unrelated species.

Steps:
1. 4-coumarate + coenzyme A + ATP => (E)-4-coumaroyl-CoA + AMP + diphosphate (EC 6.2.1.12; 4-COUMARATE--COA-LIGASE-RXN)
   enzyme: 4-coumarate--CoA ligase, encoded by Zm00033ab002700, Zm00033ab004760, Zm00033ab043050, Zm00033ab051580, Zm00033ab188370, Zm00033ab199650, Zm00033ab247260, Zm00033ab316420, Zm00033ab403540, Zm00033ab411780, Zm00033ab426560
2. 3 H+ + (E)-4-coumaroyl-CoA + 3 malonyl-CoA => naringenin chalcone + 3 CO2 + 4 coenzyme A (EC 2.3.1.74; NARINGENIN-CHALCONE-SYNTHASE-RXN)
   enzyme: chalcone synthase, encoded by Zm00033ab048040, Zm00033ab119110, Zm00033ab210130, Zm00033ab234150
3. naringenin chalcone => (2S)-naringenin (EC 5.5.1.6; APIGNAR-RXN)
   enzyme: chalcone isomerase, encoded by Zm00033ab065680, Zm00033ab112940, Zm00033ab173590, Zm00033ab205180, Zm00033ab224290, Zm00033ab252630, Zm00033ab271970, Zm00033ab395260
4. (2S)-naringenin + 2-oxoglutarate + dioxygen => (+)-dihydrokaempferol + succinate + CO2 (EC 1.14.11.9; NARINGENIN-3-DIOXYGENASE-RXN)
   enzyme: flavanone 3-dioxygenase, encoded by Zm00033ab001910, Zm00033ab022850, Zm00033ab041310, Zm00033ab044000, Zm00033ab054350, Zm00033ab070230, Zm00033ab070260, Zm00033ab070610, Zm00033ab072100, Zm00033ab076470, Zm00033ab172810, Zm00033ab185880, Zm00033ab213070, Zm00033ab271050, Zm00033ab396760, Zm00033ab457210, Zm00033ab457220, Zm00033ab459440
5. 4 H+ + (E)-4-coumaroyl-CoA + 3 malonyl-CoA + NADPH => isoliquiritigenin + 4 coenzyme A + 3 CO2 + NADP+ + H2O (EC 2.3.1.170; RXN-3142)
   no enzyme is linked to this step in the database
   follows step 1

Genes (41): Zm00033ab002700, Zm00033ab004760, Zm00033ab043050, Zm00033ab051580, Zm00033ab188370, Zm00033ab199650, Zm00033ab247260, Zm00033ab316420, Zm00033ab403540, Zm00033ab411780, Zm00033ab426560, Zm00033ab048040, Zm00033ab119110, Zm00033ab210130, Zm00033ab234150, Zm00033ab065680, Zm00033ab112940, Zm00033ab173590, Zm00033ab205180, Zm00033ab224290, Zm00033ab252630, Zm00033ab271970, Zm00033ab395260, Zm00033ab001910, Zm00033ab022850, Zm00033ab041310, Zm00033ab044000, Zm00033ab054350, Zm00033ab070230, Zm00033ab070260, Zm00033ab070610, Zm00033ab072100, Zm00033ab076470, Zm00033ab172810, Zm00033ab185880, Zm00033ab213070, Zm00033ab271050, Zm00033ab396760, Zm00033ab457210, Zm00033ab457220, Zm00033ab459440
